Menaquinone biosynthesis in Mycobacterium tuberculosis H37Ra

Class: Quinol/quinone metabolism. Proteins placed by automatic annotation (unreviewed entries).

Sub-pathway: menaquinol from 1,4-dihydroxy-2-naphthoate
Step 1 of 2: 1,4-dihydroxy-2-naphthoate polyprenyltransferase (EC 2.5.1.74). Genes: menA (MRA_0541, A5TZR4)
  an all-trans-polyprenyl diphosphate + 1,4-dihydroxy-2-naphthoate + H(+) = a 2-demethylmenaquinol + CO2 + diphosphate [RHEA:26478]

Not placed at a step:
Member: 1,4-dihydroxy-2-naphthoyl-CoA synthase (EC 4.1.3.36). Genes: menB (MRA_0555, A5TZS8)
  2-succinylbenzoyl-CoA + H(+) = 1,4-dihydroxy-2-naphthoyl-CoA + H2O [RHEA:26562]
